Hydrogen sulfide biosynthesis in Streptomyces antnestii

Class: Sulfur metabolism. Proteins placed by automatic annotation (unreviewed entries).

Sub-pathway: sulfite from sulfate
Step 2 of 3: adenylyl-sulfate kinase (EC 2.7.1.25). Genes: cysC (EOT10_01430, A0A3S2W5H0)
  adenosine 5'-phosphosulfate + ATP = 3'-phosphoadenylyl sulfate + ADP + H(+) [RHEA:24152]
